Organism: Mycobacterium palustre. Proteins placed by automatic annotation (unreviewed entries).

Member: glycine hydroxymethyltransferase (EC 2.1.2.1). Genes: glyA (AWC19_04095, A0A1X1ZSP9)
  (6R)-5,10-methylene-5,6,7,8-tetrahydrofolate + glycine + H2O = (6S)-5,6,7,8-tetrahydrofolate + L-serine [RHEA:15481]
Member: methenyltetrahydrofolate cyclohydrolase (EC 3.5.4.9); methylenetetrahydrofolate dehydrogenase (NADP(+)) (EC 1.5.1.5). Genes: folD (AWC19_17070, A0A1X1Z8R7)
  (6R)-5,10-methenyltetrahydrofolate + H2O = (6R)-10-formyltetrahydrofolate + H(+) [RHEA:23700]
  (6R)-5,10-methylene-5,6,7,8-tetrahydrofolate + NADP(+) = (6R)-5,10-methenyltetrahydrofolate + NADPH [RHEA:22812]

Pathway: tetrahydrofolate interconversion (one-carbon metabolism) in Mycobacterium palustre.
